Organism: Simiduia aestuariiviva. Proteins placed by automatic annotation (unreviewed entries).

Sub-pathway: L-homocysteine from S-adenosyl-L-homocysteine
Step 1 of 1: adenosylhomocysteinase (EC 3.13.2.1). Genes: ahcY (FHS30_000112, A0A839UMG6)
  S-adenosyl-L-homocysteine + H2O = L-homocysteine + adenosine [RHEA:21708]

Pathway: L-homocysteine biosynthesis (amino-acid biosynthesis) in Simiduia aestuariiviva.
